Organism: Thermococcus litoralis DSM 5473. Proteins placed by automatic annotation (unreviewed entries).

Member: pyridoxal 5'-phosphate synthase (glutamine hydrolyzing) (EC 4.3.3.6). Genes: pdxS (OCC_05264, H3ZJJ2)
  aldehydo-D-ribose 5-phosphate + D-glyceraldehyde 3-phosphate + L-glutamine = pyridoxal 5'-phosphate + L-glutamate + phosphate + 3 H2O + H(+) [RHEA:31507]
Member: pyridoxal 5'-phosphate synthase (glutamine hydrolyzing) (EC 4.3.3.6); glutaminase (EC 3.5.1.2). Genes: pdxT (OCC_05269, H3ZJJ3)
  aldehydo-D-ribose 5-phosphate + D-glyceraldehyde 3-phosphate + L-glutamine = pyridoxal 5'-phosphate + L-glutamate + phosphate + 3 H2O + H(+) [RHEA:31507]
  L-glutamine + H2O = L-glutamate + NH4(+) [RHEA:15889]

Pathway: pyridoxal 5'-phosphate biosynthesis (cofactor biosynthesis) in Thermococcus litoralis DSM 5473.
